Betaine biosynthesis via choline pathway in Nonomuraea deserti

Class: Amine and polyamine biosynthesis. Proteins placed by automatic annotation (unreviewed entries).

Sub-pathway: betaine aldehyde from choline (cytochrome c reductase route)
Step 1 of 1: choline dehydrogenase (EC 1.1.99.1). Genes: betA (E1292_09685, A0A4R4W2B4)
  choline + A = betaine aldehyde + AH2 [RHEA:17433]
